# Carbon fixation pathways in prokaryotes - Stakelama saccharophila
KEGG pathway ssaa00720
Organism: Stakelama saccharophila (Prokaryotes > Bacteria > Alphaproteobacteria > Stakelama)
Projected from a reference pathway through KEGG orthologs, so not all of it need apply to this organism.
Only part of this genome's gene assignments is listed here.
Class: Metabolism > Energy metabolism

Carbon fixation is an important pathway for autotrophs living in various environments. Plants and cyanobacteria fix CO2 as organic compounds using solar energy mainly by the reductive pentose phosphate cycle (also called Calvin cycle, Calvin-Benson cycle, or Calvin-Benson-Bassham cycle). There are, at least, five additional carbon fixation pathways known to exist in autotrophic bacteria and archaea, which differ in reducing compounds, energy source, and oxygen sensitivity of enzymes. (i) The reductive citric acid cycle (Arnon-Buchanan cycle) is found in microaerophiles and anaerobes, such as green sulfur bacteria. In one complete turn of this cycle, four molecules of CO2 are fixed by the enzymes that are sensitive to oxygen, resulting in the production of one molecule of oxaloacetate, which is itself an intermediate of the cycle. (ii) The reductive acetyl-CoA pathway (Wood-Ljungdahl pathway) is found in strictly anaerobic bacteria and archaea (Proteobacteria, Planctomycetes, Spirochaetes, and Euryarchaeota), some of which are methane-forming. A bifunctional enzyme, carbon monoxide dehydrogenase/acetyl-CoA synthase, catalyzes the reactions from CO2 to CO and from CO2 to a methyl group, and then to generate acetyl-CoA. (iii) The 3-hydroxypropionate bicycle is found in some green non-sulphur bacteria of the family Chloroflexaceae. In one complete turn of this bicycle, three molecules of bicarbonate are converted into one molecule of pyruvate. In addition, this bicycle provides the secondary benefit of useful intermediates for biosynthesis: acetyl-CoA, glyoxylate, and succinyl-CoA. (iv) The hydroxypropionate-hydroxybutyrate cycle is found in aerobic Crenarchaeota, Acidianus, Metallosphaera, and Sulfolobales. Some of the intermediates and the carboxylation reactions are the same as in the 3-hydroxypropionate bicycle. One complete turn of this cycle generates two molecules of acetyl-CoA, one of which is reutilized in the the cycle and the other is removed for cell material biosynthesis. (v) The dicarboxylate-hydroxybutyrate cycle was named after its intermediates: succinate (a kind of dicarboxylate) and hydroxybutyrate. This cycle has been found only in Ignicoccus hospitals, a strictly anaerobic hyperthermophilic archaea. Recent genome study suggests that this cycle may exist in Desulfurococcales (to which Ignicoccus belongs) and Thermoproteales (a taxon close to the origin of archaea). The first half of the cycle, from acetyl-CoA to succinate-CoA, corresponds to the reductive citric acid cycle and the latter half of the cycle, from succinate-CoA to two molecules of acetyl-CoA, corresponds to the hydroxypropionate-hydroxybutyrate cycle.

Reductive citrate cycle (Arnon-Buchanan cycle) (module M00173, partly present):
Step 1: Acetyl-CoA => Pyruvate. Reaction R01196 or R10866.
Step 2: Pyruvate => Phosphoenolpyruvate. ATP + Pyruvate + Orthophosphate <=> AMP + Phosphoenolpyruvate + Diphosphate (R00206, EC 2.7.9.1). Catalysed by pyruvate, orthophosphate dikinase: ppdK (RPR59_12915).
Step 3: Phosphoenolpyruvate => Oxaloacetate. Orthophosphate + Oxaloacetate <=> H2O + Phosphoenolpyruvate + CO2 (R00345, EC 4.1.1.31). Catalysed by phosphoenolpyruvate carboxylase: ppc (RPR59_02685).
Step 4: Oxaloacetate => (S)-Malate. (S)-Malate + NAD+ <=> Oxaloacetate + NADH + H+ (R00342, EC 1.1.1.37). Catalysed by malate dehydrogenase: mdh (RPR59_04010).
Step 5: (S)-Malate <=> Fumarate. (S)-Malate <=> Fumarate + H2O (R01082, EC 4.2.1.2). Catalysed by fumarate hydratase, class II: fumC (RPR59_04600).
Step 6: Fumarate <=> Succinate. Quinone + Succinate <=> Hydroquinone + Fumarate (R02164, EC 1.3.5.1). Catalysed by succinate dehydrogenase flavoprotein subunit: sdhA (RPR59_04025); succinate dehydrogenase cytochrome b subunit: sdhC (RPR59_04035); succinate dehydrogenase membrane anchor subunit: sdhD (RPR59_04030).
Step 7: Succinate => Succinyl-CoA. ATP + Succinate + CoA <=> ADP + Orthophosphate + Succinyl-CoA (R00405, EC 6.2.1.5). Catalysed by succinyl-CoA synthetase alpha subunit: sucD (RPR59_04005); succinyl-CoA synthetase beta subunit: sucC (RPR59_00325).
Step 8: Succinyl-CoA => 2-Oxoglutarate. Reaction R01197.
Step 9: 2-Oxoglutarate => Isocitrate. Reaction R00267.
Step 10: Isocitrate => cis-Aconitate. Isocitrate <=> cis-Aconitate + H2O (R01900, EC 4.2.1.3). Catalysed by aconitate hydratase A / 2-methylisocitrate dehydratase: acnA (RPR59_03365).
Step 11: cis-Aconitate => Citrate. Citrate <=> cis-Aconitate + H2O (R01325, EC 4.2.1.3). Catalysed by aconitate hydratase A / 2-methylisocitrate dehydratase: acnA.
Step 12: Citrate => (3S)-Citryl-CoA. Reaction R01322.
Step 13: (3S)-Citryl-CoA => Oxaloacetate + Acetyl-CoA. Reaction R00354.

Further reactions:
* Acetyl-CoA => Malonyl-CoA. ATP + Acetyl-CoA + HCO3- <=> ADP + Orthophosphate + Malonyl-CoA (R00742, EC 6.4.1.2). Catalysed by acetyl-CoA carboxylase, biotin carboxylase subunit: accC (RPR59_11645); acetyl-CoA carboxylase carboxyl transferase subunit beta: accD (RPR59_06880); acetyl-CoA carboxylase biotin carboxyl carrier protein: accB (RPR59_11640).
* (S)-Methylmalonyl-CoA => (R)-Methylmalonyl-CoA. (R)-Methylmalonyl-CoA <=> (S)-Methylmalonyl-CoA (R02765, EC 5.1.99.1). Catalysed by methylmalonyl-CoA/ethylmalonyl-CoA epimerase: mce (RPR59_11430).
* (R)-Methylmalonyl-CoA <=> Succinyl-CoA (R00833, EC 5.4.99.2). Catalysed by methylmalonyl-CoA mutase: scpA (RPR59_11425).
* 10-Formyltetrahydrofolate => 5,10-Methenyltetrahydrofolate. 5,10-Methenyltetrahydrofolate + H2O <=> 10-Formyltetrahydrofolate + H+ (R01655, EC 3.5.4.9). Catalysed by methylenetetrahydrofolate dehydrogenase (NADP+) / methenyltetrahydrofolate cyclohydrolase: folD (RPR59_03635).
* 5,10-Methenyltetrahydrofolate => 5,10-Methylenetetrahydrofolate. 5,10-Methylenetetrahydrofolate + NADP+ <=> 5,10-Methenyltetrahydrofolate + NADPH (R01220, EC 1.5.1.5). Catalysed by methylenetetrahydrofolate dehydrogenase (NADP+) / methenyltetrahydrofolate cyclohydrolase: folD.
* 5,10-Methylenetetrahydrofolate => 5-Methyltetrahydrofolate. 5-Methyltetrahydrofolate + NAD+ <=> 5,10-Methylenetetrahydrofolate + NADH + H+ (R07168, EC 1.5.1.54). Catalysed by methylenetetrahydrofolate reductase (NADH): metF (RPR59_12555).
* Acetate => Acetyl-CoA. ATP + Acetate + CoA <=> AMP + Diphosphate + Acetyl-CoA (R00235, EC 6.2.1.1). Catalysed by acetyl-CoA synthetase: acs (RPR59_04135).
